FAD biosynthesis in Flavobacterium cucumis

Class: Cofactor biosynthesis. Proteins placed by automatic annotation (unreviewed entries).

Sub-pathway: FAD from FMN
Step 1 of 1: FAD synthase (EC 2.7.7.2); riboflavin kinase (EC 2.7.1.26). Genes: SAMN05443547_0976 (A0A1M7ZUR5)
  FMN + ATP + H(+) = FAD + diphosphate [RHEA:17237]
  riboflavin + ATP = FMN + ADP + H(+) [RHEA:14357]
